Organism: Quercus lobata
Source: MapMan bin assignment (PLAZA 5.0)

Genes assigned to this bin (1):
- ATPQ (ATP synthase D chain)

MapMan bin: Cellular respiration > oxidative phosphorylation > ATP synthase complex > membrane MF0 subcomplex > subunit d
Identifier: 2.4.6.1.4
Parent bin: Cellular respiration > oxidative phosphorylation > ATP synthase complex > membrane MF0 subcomplex
